KDO(2)-lipid A biosynthesis in Povalibacter uvarum

Class: Glycolipid biosynthesis. Proteins placed by automatic annotation (unreviewed entries).

Sub-pathway: KDO(2)-lipid A from CMP-3-deoxy-D-manno-octulosonate and lipid IV(A)
Step 3 of 4: Kdo2-lipid IVA acyltransferase (EC 2.3.1.241). Genes: lpxL (HNQ60_004611, A0A841HU36)
  an alpha-Kdo-(2->4)-alpha-Kdo-(2->6)-lipid IVA + a fatty acyl-[ACP] = an alpha-Kdo-(2->4)-alpha-Kdo-(2->6)-(acyl)-lipid IVA + holo-[ACP] [RHEA:69396]

Not placed at a step:
Other members. Genes: acpP (HNQ60_000943, A0A841HGR5)
